A KEGG organism pathway
Organism: Arcanobacterium canis (Prokaryotes > Bacteria > Actinomycetota > Arcanobacterium)
Projected from a reference pathway through KEGG orthologs, so not all of it need apply to this organism.

## Reaction sequence 1
1) D-Fructose 6-phosphate <=> D-Mannose 6-phosphate. D-Mannose 6-phosphate <=> D-Fructose 6-phosphate (R00772, EC 5.3.1.8). Catalysed by mannose-6-phosphate isomerase: manA (P7079_01140).
2) D-Mannose 6-phosphate <=> D-Mannose 1-phosphate (R01818, EC 5.4.2.8). Catalysed by phosphomannomutase: P7079_02495.
3) D-Mannose 1-phosphate => GDP-mannose. GTP + D-Mannose 1-phosphate <=> Diphosphate + GDP-mannose (R00885, EC 2.7.7.13). Catalysed by mannose-1-phosphate guanylyltransferase: P7079_02450.

## Further reactions
  D-Fructose => D-Fructose 6-phosphate. ATP + D-Fructose <=> ADP + D-Fructose 6-phosphate (R00760, EC 2.7.1.4). Catalysed by fructokinase: P7079_01485, P7079_06135.
  D-Fructose 6-phosphate => D-Fructose 1,6-bisphosphate. ATP + D-Fructose 6-phosphate <=> ADP + D-Fructose 1,6-bisphosphate (R00756, EC 2.7.1.11). Catalysed by 6-phosphofructokinase 1: P7079_02385.
  D-Fructose 6-phosphate <=> D-Fructose 1,6-bisphosphate. Diphosphate + D-Fructose 6-phosphate <=> Orthophosphate + D-Fructose 1,6-bisphosphate (R00764, EC 2.7.1.90). Catalysed by diphosphate-dependent phosphofructokinase: P7079_04765.
  D-Fructose 1,6-bisphosphate <=> D-Glyceraldehyde 3-phosphate. D-Fructose 1,6-bisphosphate <=> Glycerone phosphate + D-Glyceraldehyde 3-phosphate (R01068, EC 4.1.2.13). Catalysed by fructose-bisphosphate aldolase, class II: fbaA (P7079_07290).
  D-Glyceraldehyde 3-phosphate <=> Glycerone phosphate (R01015, EC 5.3.1.1). Catalysed by triosephosphate isomerase (TIM): tpiA (P7079_04105).
  D-Fructose 1-phosphate <=> Glycerone phosphate + D-Glyceraldehyde (R02568, EC 4.1.2.13). Catalysed by fructose-bisphosphate aldolase, class II: fbaA.
  L-Fuculose 1-phosphate => (S)-Lactaldehyde + Glycerone phosphate. L-Fuculose 1-phosphate <=> Glycerone phosphate + (S)-Lactaldehyde (R02262, EC 4.1.2.17). Catalysed by L-fuculose-phosphate aldolase: P7079_00475.
  D-Allose 6-phosphate <=> D-Allulose 6-phosphate (R09030, EC 5.3.1.6). Catalysed by ribose 5-phosphate isomerase B: P7079_05800.
  L-Fuconate => 2-Dehydro-3-deoxy-L-fuconate. L-Fuconate <=> 2-Dehydro-3-deoxy-L-fuconate + H2O (R03688, EC 4.2.1.68). Catalysed by L-fuconate dehydratase: P7079_00260.
  alpha-L-Fucopyranose <=> beta-L-Fucopyranose (R10764, EC 5.1.3.29). Catalysed by L-fucose mutarotase: P7079_00285.
  beta-L-Fucopyranose => L-Fucono-1,5-lactone. beta-L-Fucopyranose + NADP+ <=> L-Fucono-1,5-lactone + NADPH + H+ (R13105, EC 1.1.1.435). Catalysed by L-fucose dehydrogenase: P7079_00265.

The pathway described above: Fructose and mannose metabolism - Arcanobacterium canis
KEGG pathway acas00051
Class: Metabolism > Carbohydrate metabolism

## Modules complete in this genome
  GDP-Man biosynthesis, Fru-6P => GDP-Man (M01000)
